Isoprenoid biosynthesis in Candidatus Filomicrobium marinum strain Y

Genome GCF_000981545.1 (Alphaproteobacteria); 8 of 18 orthologous groups present.

- GpsA, Glycerol-3-phosphate dehydrogenase (COG0240; EC 1.1.1.94): YBN1229_RS05375 (WP_046477290.1, 331 aa)
  (1) sn-glycerol 3-phosphate + NAD(+) = dihydroxyacetone phosphate + NADH + H(+). (2) sn-glycerol 3-phosphate + NADP(+) = dihydroxyacetone phosphate + NADPH + H(+)
- Dxr, 1-deoxy-D-xylulose 5-phosphate reductoisomerase (COG0743; EC 1.1.1.267): YBN1229_RS13465 (WP_052744128.1, 383 aa)
  2-C-methyl-D-erythritol 4-phosphate + NADP(+) = 1-deoxy-D-xylulose 5-phosphate + NADPH + H(+)
- IspA, Geranylgeranyl pyrophosphate synthase (COG0142; EC 2.5.1.10): YBN1229_RS07000 (WP_046477622.1, 302 aa), YBN1229_RS17790 (WP_046479502.1, 338 aa)
  isopentenyl diphosphate + (2E)-geranyl diphosphate = (2E,6E)-farnesyl diphosphate + diphosphate
- IspD, 2-C-methyl-D-erythritol 4-phosphate cytidylyltransferase (COG1211; EC 2.7.7.60): YBN1229_RS14265 (WP_046480423.1, 394 aa)
  2-C-methyl-D-erythritol 4-phosphate + CTP + H(+) = 4-CDP-2-C-methyl-D-erythritol + diphosphate
- IspE, 4-diphosphocytidyl-2-C-methyl-D-erythritol 2-phosphate synthase (COG1947; EC 2.7.1.148): YBN1229_RS17785 (WP_046479501.1, 293 aa)
  4-CDP-2-C-methyl-D-erythritol + ATP = 4-CDP-2-C-methyl-D-erythritol 2-phosphate + ADP + H(+)
- IspF, 2-C-methyl-D-erythritol 2,4-cyclodiphosphate synthase (COG0245; EC 4.6.1.12): YBN1229_RS14265 (WP_046480423.1, 394 aa)
  4-CDP-2-C-methyl-D-erythritol 2-phosphate = 2-C-methyl-D-erythritol 2,4-cyclic diphosphate + CMP
- IspG, 4-hydroxy-3-methylbut-2-enyl diphosphate synthase IspG/GcpE (COG0821; EC 1.17.7.1;EC 1.17.7.3): YBN1229_RS06985 (WP_046480095.1, 410 aa)
  (2E)-4-hydroxy-3-methylbut-2-enyl diphosphate + 2 oxidized [2Fe-2S]-[ferredoxin] + H2O = 2-C-methyl-D-erythritol 2,4-cyclic diphosphate + 2 reduced [2Fe-2S]-[ferredoxin] + H(+); (2E)-4-hydroxy-3-methylbut-2-enyl diphosphate + oxidized [flavodoxin] + H2O + 2 H(+) = 2-C-methyl-D-erythritol 2,4-cyclic diphosphate + reduced [flavodoxin]
- IspH, 4-Hydroxy-3-methylbut-2-enyl diphosphate reductase IspH (COG0761; EC 1.17.7.4): YBN1229_RS17600 (WP_046479476.1, 337 aa)
  (1) isopentenyl diphosphate + 2 oxidized [2Fe-2S]-[ferredoxin] + H2O = (2E)-4-hydroxy-3-methylbut-2-enyl diphosphate + 2 reduced [2Fe-2S]-[ferredoxin] + 2 H(+). (2) dimethylallyl diphosphate + 2 oxidized [2Fe-2S]-[ferredoxin] + H2O = (2E)-4-hydroxy-3-methylbut-2-enyl diphosphate + 2 reduced [2Fe-2S]-[ferredoxin] + 2 H(+)
Not found in this genome: GlpA (COG0578), DAK1 (COG2376), GldA (COG0371), PksG (COG3425), HMG1 (COG1257), ERG12 (COG1577), ERG8 (COG3890), MVD1 (COG3407), Idi (COG1443), LldD (COG1304)
